Organism: Propionispira arboris. Proteins placed by automatic annotation (unreviewed entries).

Sub-pathway: malonyl-CoA from acetyl-CoA
Step 1 of 1: biotin carboxylase (EC 6.3.4.14). Genes: SAMN05660742_104130 (A0A1H6X582)
  N(6)-biotinyl-L-lysyl-[protein] + hydrogencarbonate + ATP = N(6)-carboxybiotinyl-L-lysyl-[protein] + ADP + phosphate + H(+) [RHEA:13501]

Pathway: malonyl-CoA biosynthesis (lipid metabolism) in Propionispira arboris.
